Organism: Pseudonocardia alni. Proteins placed by automatic annotation (unreviewed entries).

Member: dTDP-4-dehydrorhamnose 3,5-epimerase (EC 5.1.3.13). Genes: HDA37_004304 (A0A852W5C7)
  dTDP-4-dehydro-6-deoxy-alpha-D-glucose = dTDP-4-dehydro-beta-L-rhamnose [RHEA:16969]
Other members. Genes: HDA37_004312 (A0A852W4N9)

Pathway: dTDP-L-rhamnose biosynthesis (carbohydrate biosynthesis) in Pseudonocardia alni.
